A KEGG organism pathway
Organism: Periweissella cryptocerci (Prokaryotes > Bacteria > Bacilli > Periweissella)
The steps and any description are KEGG's general ones. This genome's genes are matched to them by orthology.
Only part of this genome's gene assignments is listed here.

Interactions and regulation (reference wiring, genes placed by orthology)
EQG49_04055 [penP]/EQG49_05705 [penP] inhibits beta-Lactam antibiotics.
beta-Lactam antibiotics inhibits EQG49_02605 [mrcA], EQG49_10965 [pbp2A] and EQG49_09550 [abcA].

Genes
EQG49_02605: PBP1A family penicillin-binding protein [K05366; EC 2.4.99.28, 3.4.16.4]
EQG49_10965: PBP1A family penicillin-binding protein [K12555; EC 2.4.99.28, 3.4.16.4]
EQG49_04055: hypothetical protein [K17836; EC 3.5.2.6]
EQG49_05705: serine hydrolase [K17836; EC 3.5.2.6]
EQG49_09550: ABC transporter ATP-binding protein [K18104; EC 7.6.2.2]

The pathway described above: beta-Lactam resistance - Periweissella cryptocerci
KEGG pathway wei01501
Class: Human Diseases > Drug resistance: antimicrobial
